# Steroid degradation - Sphingobacterium spiritivorum
KEGG pathway sspi00984
Organism: Sphingobacterium spiritivorum (Prokaryotes > Bacteria > Bacteroidota > Sphingobacterium)
Derived from the reference map by orthology, which does not show that the pathway is active here.
Class: Metabolism > Xenobiotics biodegradation and metabolism

Reactions
3-[(3aS,4S,5R,7aS)-5-Hydroxy-7a-methyl-1-oxooctahydro-1H-inden-4-yl]-3-oxopropanoyl-CoA => Acetyl-CoA + (3aS,4S,5R,7aS)-5-Hydroxy-7a-methyl-1-oxooctahydro-1H-indene-4-carboxyl-CoA. 3-[(3aS,4S,5R,7aS)-5-Hydroxy-7a-methyl-1-oxooctahydro-1H-inden-4-yl]-3-oxopropanoyl-CoA + CoA <=> (3aS,4S,5R,7aS)-5-Hydroxy-7a-methyl-1-oxooctahydro-1H-indene-4-carboxyl-CoA + Acetyl-CoA (R13479, EC 2.3.1.16). Catalysed by acetyl-CoA acyltransferase: I6J01_06485.
9-Carboxy-6-methyl-3,7-dioxononanoyl-CoA => Acetyl-CoA + 7-Carboxy-4-methyl-5-oxoheptanoyl-CoA. 9-Carboxy-6-methyl-3,7-dioxononanoyl-CoA + CoA <=> 7-Carboxy-4-methyl-5-oxoheptanoyl-CoA + Acetyl-CoA (R13483, EC 2.3.1.16). Catalysed by acetyl-CoA acyltransferase: I6J01_06485.
3,24-Dioxocholest-4-en-26-oyl-CoA => Propanoyl-CoA + 3-Oxochol-4-en-24-oyl-CoA. 3,24-Dioxocholest-4-en-26-oyl-CoA + CoA <=> 3-Oxochol-4-en-24-oyl-CoA + Propanoyl-CoA (R13467, EC 2.3.1.16). Catalysed by acetyl-CoA acyltransferase: I6J01_06485.
3,22-Dioxochol-4-en-24-oyl-CoA => Acetyl-CoA + 3-Oxopregnene-20-carboxyl-CoA. 3,22-Dioxochol-4-en-24-oyl-CoA + CoA <=> 3-Oxopregnene-20-carboxyl-CoA + Acetyl-CoA (R13471, EC 2.3.1.16). Catalysed by acetyl-CoA acyltransferase: I6J01_06485.
